L-tyrosine biosynthesis in Aureobasidium subglaciale EXF-2481

Class: Amino-acid biosynthesis. Proteins placed by automatic annotation (unreviewed entries).

Sub-pathway: (4-hydroxyphenyl)pyruvate from prephenate (NADP(+) route)
Step 1 of 1: prephenate dehydrogenase (NADP(+)) (EC 1.3.1.13). Genes: AUEXF2481DRAFT_38088 (A0A074YID1)
  prephenate + NADP(+) = 3-(4-hydroxyphenyl)pyruvate + CO2 + NADPH [RHEA:21640]
